A KEGG organism pathway
Organism: Kingella oralis (Prokaryotes > Bacteria > Betaproteobacteria > Kingella)
Genes are placed on KEGG's reference pathway by orthology. The organism may not use every step.
Only part of this genome's gene assignments is listed here.

[Reaction sequence 1]
Step 1: D-Galactose <=> alpha-D-Galactose (R10619, EC 5.1.3.3). Catalysed by aldose 1-epimerase: H3L93_02770.
Step 2: alpha-D-Galactose => alpha-D-Galactose 1-phosphate. ATP + alpha-D-Galactose <=> ADP + alpha-D-Galactose 1-phosphate (R01092, EC 2.7.1.6). Catalysed by galactokinase: galK (H3L93_08215).
Step 3: alpha-D-Galactose 1-phosphate + UDP-glucose <=> UDP-alpha-D-galactose + D-Glucose 1-phosphate. UDP-glucose + alpha-D-Galactose 1-phosphate <=> D-Glucose 1-phosphate + UDP-alpha-D-galactose (R00955, EC 2.7.7.12). Catalysed by UDPglucose--hexose-1-phosphate uridylyltransferase: galT (H3L93_08205).
Step 4: UDP-alpha-D-galactose <=> UDP-glucose. UDP-glucose <=> UDP-alpha-D-galactose (R00291, EC 5.1.3.2). Catalysed by UDP-glucose 4-epimerase: galE (H3L93_03205).

[Further reactions]
alpha-D-Glucose <=> alpha-D-Glucose 6-phosphate. ATP + alpha-D-Glucose <=> ADP + alpha-D-Glucose 6-phosphate (R01786, EC 2.7.1.2). Catalysed by glucokinase: H3L93_12330.
D-Glucose 1-phosphate <=> UDP-glucose. UTP + D-Glucose 1-phosphate <=> Diphosphate + UDP-glucose (R00289, EC 2.7.7.9). Catalysed by UTP--glucose-1-phosphate uridylyltransferase: galU (H3L93_09550).

This pathway is Galactose metabolism - Kingella oralis.
KEGG pathway koa00052
Class: Metabolism > Carbohydrate metabolism

[Modules complete in this genome]
Galactose degradation, Leloir pathway, galactose => alpha-D-glucose-1P (M00632)
UDP-Gal biosynthesis, Gal => UDP-Gal (M00554)
